Organism: Chenopodium quinoa
Source: MapMan bin assignment (PLAZA 5.0)

Genes assigned to this bin (8):
AUR62011393, AUR62016667, AUR62016668, AUR62016669, LOC110686405, LOC110690148, LOC110705016, LOC110705019

MapMan bin: Phytohormone action > jasmonic acid > biosynthesis > allene oxidase synthase (AOS)
Identifier: 11.7.1.3
Parent bin: Phytohormone action > jasmonic acid > biosynthesis
